One subsystem of EMBL GEMs Dokdonella immobilis CGMCC 1 7659, a genome-scale metabolic model of Dokdonella immobilis CGMCC 1 7659: 3 reactions and 2 genes.
The model file names no subsystems; reactions are grouped by the subsystem or pathway that their identifiers have in BiGG, VMH, KEGG or MetaCyc, so a group may be only a fragment of its pathway.

reaction | equation | compartment | EC | gene rule | PMID
Acetoin dehydrogenase | Nicotinamide adenine dinucleotide + R Acetoin -> H+ + Nicotinamide adenine dinucleotide - reduced + Diacetyl | cytosol | 1.1.1.303 | WP_092410322.1 | -
Acetoin dehydrogenase | Nicotinamide adenine dinucleotide phosphate + R Acetoin -> H+ + Nicotinamide adenine dinucleotide phosphate - reduced + Diacetyl | cytosol | - | WP_092410322.1 | -
HCO3 equilibration reaction | CO2 + H2O <-> H+ + Bicarbonate | cytosol | 4.2.1.1 | WP_092406685.1 (can also be spontaneous) | -

Genes: WP_092410322.1, WP_092406685.1

Subsystem: Butanoate metabolism